Pathway: Secondary bile acid biosynthesis - Desulfolutivibrio sulfoxidireducens
KEGG pathway dsx00121
Organism: Desulfolutivibrio sulfoxidireducens (Prokaryotes > Bacteria > Thermodesulfobacteriota > Desulfolutivibrio)
Derived from the reference map by orthology, which does not show that the pathway is active here.
Class: Metabolism > Lipid metabolism

[Genes]
GD604_14285: linear amide C-N hydrolase [K01442; EC 3.5.1.24]
